Pathway: Inositol phosphate metabolism - Vreelandella venusta MA-ZP17-13
KEGG pathway hvn00562
Organism: Vreelandella venusta MA-ZP17-13 (Prokaryotes > Bacteria > other Gammaproteobacteria > Vreelandella)
Derived from the reference map by orthology, which does not show that the pathway is active here.
Class: Metabolism > Carbohydrate metabolism

Reactions
  1D-myo-Inositol 3-phosphate => myo-Inositol. 1D-myo-Inositol 3-phosphate + H2O <=> myo-Inositol + Orthophosphate (R01187, EC 3.1.3.25). Catalysed by myo-inositol-1(or 4)-monophosphatase: EI420_03070, EI420_04175, EI420_10045.
  Inositol 1-phosphate => myo-Inositol. Inositol 1-phosphate + H2O <=> myo-Inositol + Orthophosphate (R01185, EC 3.1.3.25). Catalysed by myo-inositol-1(or 4)-monophosphatase: EI420_03070, EI420_04175, EI420_10045.
  myo-Inositol <=> 2,4,6/3,5-Pentahydroxycyclohexanone. myo-Inositol + NAD+ <=> 2,4,6/3,5-Pentahydroxycyclohexanone + NADH + H+ (R01183, EC 1.1.1.18). Catalysed by myo-inositol 2-dehydrogenase / D-chiro-inositol 1-dehydrogenase: iolG (EI420_18010).
  2,4,6/3,5-Pentahydroxycyclohexanone <=> 3D-3,5/4-Trihydroxycyclohexane-1,2-dione. 2,4,6/3,5-Pentahydroxycyclohexanone <=> 3D-3,5/4-Trihydroxycyclohexane-1,2-dione + H2O (R02782, EC 4.2.1.44). Catalysed by inosose dehydratase: iolE (EI420_17970).
  3D-3,5/4-Trihydroxycyclohexane-1,2-dione => 5-Deoxy-D-glucuronate. 3D-3,5/4-Trihydroxycyclohexane-1,2-dione + H2O <=> 5-Deoxy-D-glucuronate (R08603, EC 3.7.1.22). Catalysed by 3D-(3,5/4)-trihydroxycyclohexane-1,2-dione acylhydrolase (decyclizing): iolD (EI420_17975).
  5-Deoxy-D-glucuronate <=> 2-Deoxy-5-keto-D-gluconic acid (R08503, EC 5.3.1.30). Catalysed by 5-deoxy-glucuronate isomerase: iolB (EI420_18015).
  2-Deoxy-5-keto-D-gluconic acid => 2-Deoxy-5-keto-D-gluconic acid 6-phosphate. 2-Deoxy-5-keto-D-gluconic acid + ATP <=> 2-Deoxy-5-keto-D-gluconic acid 6-phosphate + ADP (R05661, EC 2.7.1.92). Catalysed by 5-dehydro-2-deoxygluconokinase: iolC (EI420_17980).
  3-Oxopropanoate => Acetyl-CoA. 3-Oxopropanoate + CoA + NAD+ <=> Acetyl-CoA + CO2 + NADH + H+ (R00705, EC 1.2.1.18, 1.2.1.27). Catalysed by malonate-semialdehyde dehydrogenase (acetylating) / methylmalonate-semialdehyde dehydrogenase: EI420_14790, EI420_15075, EI420_15305, EI420_17695, EI420_17965.
  3-Oxopropanoate => Acetyl-CoA. 3-Oxopropanoate + CoA + NADP+ <=> Acetyl-CoA + CO2 + NADPH + H+ (R00706, EC 1.2.1.18). Catalysed by malonate-semialdehyde dehydrogenase (acetylating) / methylmalonate-semialdehyde dehydrogenase: EI420_14790, EI420_15075, EI420_15305, EI420_17695, EI420_17965.
  Glycerone phosphate => D-Glyceraldehyde 3-phosphate. D-Glyceraldehyde 3-phosphate <=> Glycerone phosphate (R01015, EC 5.3.1.1). Catalysed by triosephosphate isomerase (TIM): EI420_01630.
  myo-Inositol 4-phosphate => myo-Inositol. myo-Inositol 4-phosphate + H2O <=> myo-Inositol + Orthophosphate (R01186, EC 3.1.3.25). Catalysed by myo-inositol-1(or 4)-monophosphatase: EI420_03070, EI420_04175, EI420_10045.
  1D-chiro-Inositol <=> 1-Keto-D-chiro-inositol. 1D-chiro-Inositol + NAD+ <=> 1-Keto-D-chiro-inositol + NADH + H+ (R09951, EC 1.1.1.369). Catalysed by myo-inositol 2-dehydrogenase / D-chiro-inositol 1-dehydrogenase: iolG.
